Organism: Zea mays
Source: MapMan bin assignment (MapMan store resource 537)

Genes assigned to this bin (1):
- LOC100191878 (uncharacterized LOC100191878)

MapMan bin: RNA biosynthesis > transcriptional regulation > transcription factor (HRT)
Identifier: 15.5.39
Parent bin: RNA biosynthesis > transcriptional regulation
